One subsystem of AGORA2 Lactobacillus mindensis DSM 14500, a genome-scale metabolic model of Lactobacillus mindensis DSM 14500, version 2.01: 128 reactions and 92 genes.
Reactions are grouped by the subsystem they have in other AGORA2 strains.

- meso-2,6-Diaminoheptanedioate [extracellular] + proton [extracellular] <-> meso-2,6-Diaminoheptanedioate [cytoplasm] + proton [cytoplasm]. meso-2,6-Diaminoheptanedioate transport via proton symport, reversible, no gene assigned.
- 4-hydroxybenzoate [extracellular] + proton [extracellular] <-> 4-hydroxybenzoate [cytoplasm] + proton [cytoplasm]. 4-Hydroxybenzoate transport via proton symport, no gene assigned.
- Acetaldehyde [extracellular] <-> Acetaldehyde [cytoplasm]. Acetaldehyde Reversible Transport, no gene assigned.
- N-acetyl-D-glucosamine [extracellular] + Phosphoenolpyruvate [cytoplasm] -> N-acetyl-D-glucosamine 6-phosphate(2-) [cytoplasm] + Pyruvate [cytoplasm]. N-Acetyl-D-glucosamine transport via PEP:Pyr PTS (EC 2.7.1.69), encoded by (FD29_RS05690 or FD29_RS10225) and (FD29_RS05690 or FD29_RS10225) and unknown gene and FD29_RS04670.
- Acetate [extracellular] <-> Acetate [cytoplasm]. acetate transporter, no gene assigned.
- L-alanyl-L-aspartate [extracellular] + ATP [cytoplasm] + Water [cytoplasm] -> ADP [cytoplasm] + L-alanyl-L-aspartate [cytoplasm] + proton [cytoplasm] + hydrogenphosphate [cytoplasm]. L-alanyl-L-aspartate transport via ABC system, encoded by FD29_RS07060 or FD29_RS10730 or FD29_RS10720 or FD29_RS07050 or FD29_RS10735 or FD29_RS07055 or FD29_RS10715 or FD29_RS07040.
- L-alanyl-L-glutamine [extracellular] + ATP [cytoplasm] + Water [cytoplasm] -> ADP [cytoplasm] + L-alanyl-L-glutamine [cytoplasm] + proton [cytoplasm] + hydrogenphosphate [cytoplasm]. L-alanyl-L-glutamine transport via ABC system, encoded by FD29_RS07060 or FD29_RS10730 or FD29_RS07050 or FD29_RS10720 or FD29_RS10735 or FD29_RS07055 or FD29_RS07040 or FD29_RS10715.
- L-alanyl-L-glutamate [extracellular] + ATP [cytoplasm] + Water [cytoplasm] -> ADP [cytoplasm] + L-alanyl-L-glutamate [cytoplasm] + proton [cytoplasm] + hydrogenphosphate [cytoplasm]. L-alanyl-L-glutamate transport via ABC system, encoded by FD29_RS07060 or FD29_RS10730 or FD29_RS07050 or FD29_RS10720 or FD29_RS10735 or FD29_RS07055 or FD29_RS07040 or FD29_RS10715.
- L-alanylglycine [extracellular] + ATP [cytoplasm] + Water [cytoplasm] -> ADP [cytoplasm] + L-alanylglycine [cytoplasm] + proton [cytoplasm] + hydrogenphosphate [cytoplasm]. L-alanylglycine transport via ABC system, encoded by FD29_RS10730 or FD29_RS07060 or FD29_RS07050 or FD29_RS10720 or FD29_RS10735 or FD29_RS07055 or FD29_RS07040 or FD29_RS10715.
- L-alanyl-L-histidine [extracellular] + ATP [cytoplasm] + Water [cytoplasm] -> ADP [cytoplasm] + L-alanyl-L-histidine [cytoplasm] + proton [cytoplasm] + hydrogenphosphate [cytoplasm]. L-alanyl-L-histidine transport via ABC system, encoded by FD29_RS07060 or FD29_RS10730 or FD29_RS07050 or FD29_RS10720 or FD29_RS10735 or FD29_RS07055 or FD29_RS10715 or FD29_RS07040.
- L-alanyl-L-leucine [extracellular] + ATP [cytoplasm] + Water [cytoplasm] -> ADP [cytoplasm] + L-alanyl-L-leucine [cytoplasm] + proton [cytoplasm] + hydrogenphosphate [cytoplasm]. L-alanyl-L-leucine transport via ABC system, encoded by FD29_RS10730 or FD29_RS07060 or FD29_RS07050 or FD29_RS10720 or FD29_RS10735 or FD29_RS07055 or FD29_RS07040 or FD29_RS10715.
- L-alanyl-L-threonine [extracellular] + ATP [cytoplasm] + Water [cytoplasm] -> ADP [cytoplasm] + L-alanyl-L-threonine [cytoplasm] + proton [cytoplasm] + hydrogenphosphate [cytoplasm]. L-alanyl-L-threonine transport via ABC system, encoded by FD29_RS10730 or FD29_RS07060 or FD29_RS10720 or FD29_RS07050 or FD29_RS10735 or FD29_RS07055 or FD29_RS07040 or FD29_RS10715.
- L-alanine [extracellular] + proton [extracellular] <-> L-alanine [cytoplasm] + proton [cytoplasm]. L-Alanine Reversible Transport via Proton Symport, no gene assigned.
- Allantoin [extracellular] + proton [extracellular] <-> Allantoin [cytoplasm] + proton [cytoplasm]. Allatoin transport in via proton symport, encoded by FD29_RS03275.
- Arbutin [extracellular] + Phosphoenolpyruvate [cytoplasm] -> Arbutin 6-phosphate [cytoplasm] + Pyruvate [cytoplasm]. arbutin transport via PEP:Pyr PTS, encoded by unknown gene and FD29_RS04670 and unknown gene and FD29_RS07220 and unknown gene.
- Arsenobetaine [extracellular] + ATP [cytoplasm] + Water [cytoplasm] -> ADP [cytoplasm] + Arsenobetaine [cytoplasm] + proton [cytoplasm] + hydrogenphosphate [cytoplasm]. arsenobetaine transport in via ABC system, encoded by FD29_RS03160 and FD29_RS03165 and unknown gene.
- L-asparagine [extracellular] + proton [extracellular] <-> L-asparagine [cytoplasm] + proton [cytoplasm]. L-asparagine reversible transport via proton symport, no gene assigned.
- ATP [cytoplasm] + butanesulfonate [extracellular] + Water [cytoplasm] -> ADP [cytoplasm] + butanesulfonate [cytoplasm] + proton [cytoplasm] + hydrogenphosphate [cytoplasm]. butanesulfonate transport via ABC system, encoded by FD29_RS10810 and FD29_RS10865 and FD29_RS10870.
- calcium(2+) [extracellular] + proton [cytoplasm] -> calcium(2+) [cytoplasm] + proton [extracellular]. Calcium transport via proton antiport, irreversible, no gene assigned.
- ATP [cytoplasm] + Cadmium [cytoplasm] + Water [cytoplasm] -> ADP [cytoplasm] + Cadmium [extracellular] + proton [cytoplasm] + hydrogenphosphate [cytoplasm]. cadmium transport out via ABC system (EC 3.6.3.3, 3.6.3.46), encoded by FD29_RS08840 or FD29_RS08395 or FD29_RS05440 or FD29_RS08040 or FD29_RS01305.
- Cadmium [cytoplasm] + proton [extracellular] + potassium [extracellular] <-> Cadmium [extracellular] + proton [cytoplasm] + potassium [cytoplasm]. cadmium transport out via antiport, reversible, encoded by FD29_RS10155.
- potassium [extracellular] <-> potassium [cytoplasm]. potassium transport via uniport reversible (facilitated diffusion), no gene assigned.
- proton [extracellular] + potassium [extracellular] + Zinc [cytoplasm] <-> proton [cytoplasm] + potassium [cytoplasm] + Zinc [extracellular]. Zinc transport out via antiport, encoded by FD29_RS10155.
- ATP [cytoplasm] + Water [cytoplasm] + Zinc [extracellular] -> ADP [cytoplasm] + proton [cytoplasm] + hydrogenphosphate [cytoplasm] + Zinc [cytoplasm]. zinc transport via ABC system (EC 3.6.3.5), encoded by (FD29_RS07695 or FD29_RS10925) and FD29_RS10930 and (FD29_RS10920 or FD29_RS07690).
- cellobiose [extracellular] + Phosphoenolpyruvate [cytoplasm] -> 6-Phospho-beta-D-glucosyl-(1,4)-D-glucose [cytoplasm] + Pyruvate [cytoplasm]. cellobiose transport via PEPPyr PTS, encoded by ((FD29_RS02765 or FD29_RS07220) and (FD29_RS07265 or FD29_RS07225 or FD29_RS10770 or FD29_RS06785 or FD29_RS07575 or FD29_RS02745)) or FD29_RS02770 or FD29_RS03530.
- ATP [cytoplasm] + L-cysteinylglycine [extracellular] + Water [cytoplasm] -> ADP [cytoplasm] + L-cysteinylglycine [cytoplasm] + proton [cytoplasm] + hydrogenphosphate [cytoplasm]. L-cysteinylglycine transport via ABC system, encoded by FD29_RS10730 or FD29_RS07060 or FD29_RS10720 or FD29_RS07050 or FD29_RS10735 or FD29_RS07055 or FD29_RS07040 or FD29_RS10715.
- Carbon dioxide [extracellular] <-> Carbon dioxide [cytoplasm]. CO2 Transporter via Diffusion, no gene assigned.
- Co2+ [cytoplasm] <-> Co2+ [extracellular]. cobalt transport in/out via permease (no H+), encoded by FD29_RS00770.
- cytosine [extracellular] + proton [extracellular] -> cytosine [cytoplasm] + proton [cytoplasm]. cytosine transport in via proton symport, encoded by FD29_RS03275.
- ATP [cytoplasm] + crotonobetaine [extracellular] + Water [cytoplasm] -> ADP [cytoplasm] + crotonobetaine [cytoplasm] + proton [cytoplasm] + hydrogenphosphate [cytoplasm]. Crotono-betaine ABC transport, encoded by unknown gene and FD29_RS03165 and FD29_RS03160.
- ATP [cytoplasm] + 2-deoxy-D-ribose [extracellular] + Water [cytoplasm] -> ADP [cytoplasm] + 2-deoxy-D-ribose [cytoplasm] + proton [cytoplasm] + hydrogenphosphate [cytoplasm]. Deoxyribose transport via ABC system, encoded by unknown genes and FD29_RS09470 and unknown gene.
- proton [extracellular] + D-lactate [extracellular] <-> proton [cytoplasm] + D-lactate [cytoplasm]. D-Lactate Transport via Proton Symport, no gene assigned.
- ATP [cytoplasm] + ethanesulfonate [extracellular] + Water [cytoplasm] -> ADP [cytoplasm] + ethanesulfonate [cytoplasm] + proton [cytoplasm] + hydrogenphosphate [cytoplasm]. ethanesulfonate transport via ABC system, encoded by FD29_RS10870 and FD29_RS10810 and FD29_RS10865.
- Ethanol [extracellular] + proton [extracellular] <-> Ethanol [cytoplasm] + proton [cytoplasm]. ethanol reversible transport via proton symport, no gene assigned.
- ATP [cytoplasm] + Fe2+ [extracellular] + Water [cytoplasm] -> ADP [cytoplasm] + Fe2+ [cytoplasm] + proton [cytoplasm] + hydrogenphosphate [cytoplasm]. iron (II) transport via ABC system, no gene assigned.
- ATP [cytoplasm] + Fe3+ [extracellular] + Water [cytoplasm] -> ADP [cytoplasm] + Fe3+ [cytoplasm] + proton [cytoplasm] + hydrogenphosphate [cytoplasm]. iron (III) transport via ABC system (EC 3.6.3.30), no gene assigned.
- Folate [extracellular] + proton [extracellular] <-> Folate [cytoplasm] + proton [cytoplasm]. Folate Transport via Proton Symport, no gene assigned.
- Formate [extracellular] + proton [extracellular] <-> Formate [cytoplasm] + proton [cytoplasm]. formate transport in via proton symport, encoded by FD29_RS08890.
- D-Fructose [extracellular] + Phosphoenolpyruvate [cytoplasm] -> D-Fructose 1-phosphate [cytoplasm] + Pyruvate [cytoplasm]. D-fructose transport via PEP:Pyr PTS, encoded by FD29_RS01255 and FD29_RS01255 and FD29_RS01255 and FD29_RS04670 and unknown gene.
- galactitol [extracellular] + Phosphoenolpyruvate [cytoplasm] -> Galactitol 1-phosphate [cytoplasm] + Pyruvate [cytoplasm]. Galactitol transport via PEP:Pyr PTS, encoded by FD29_RS04670 and unknown genes.
- D-Galactose [extracellular] + 2 proton [extracellular] <-> D-Galactose [cytoplasm] + 2 proton [cytoplasm]. D-Galactose Transport via Proton Symport, encoded by FD29_RS05895.
- D-Glucosamine [extracellular] + Phosphoenolpyruvate [cytoplasm] -> D-Glucosamine 6-phosphate [cytoplasm] + Pyruvate [cytoplasm]. D-glucosamine transport via PEP:Pyr PTS, encoded by FD29_RS04670 and unknown gene.
- ATP [cytoplasm] + gamma-butyrobetaine [extracellular] + Water [cytoplasm] -> ADP [cytoplasm] + gamma-butyrobetaine [cytoplasm] + proton [cytoplasm] + hydrogenphosphate [cytoplasm]. gbbtn[c] ABC transport, encoded by FD29_RS03160 and unknown gene and FD29_RS03165.
- D-glucose [extracellular] + Phosphoenolpyruvate [cytoplasm] -> D-Glucose 6-phosphate [cytoplasm] + Pyruvate [cytoplasm]. D-glucose transport via PEP:Pyr PTS, encoded by (FD29_RS04670 and unknown genes or (FD29_RS10620 and FD29_RS10620).
- D-glucose [extracellular] + proton [extracellular] -> D-glucose [cytoplasm] + proton [cytoplasm]. D-glucose transport in via proton symport, encoded by FD29_RS05895.
- ATP [cytoplasm] + L-glutamine [extracellular] + Water [cytoplasm] -> ADP [cytoplasm] + L-glutamine [cytoplasm] + proton [cytoplasm] + hydrogenphosphate [cytoplasm]. L-glutamine transport via ABC system (EC 3.6.3.21), encoded by FD29_RS05910 and FD29_RS05920 and unknown gene.
- L-glutamate [extracellular] + proton [extracellular] <-> L-glutamate [cytoplasm] + proton [cytoplasm]. L-glutamate transport via proton symport, reversible, encoded by FD29_RS09910.
- ATP [cytoplasm] + Glycyl-L-asparagine [extracellular] + Water [cytoplasm] -> ADP [cytoplasm] + Glycyl-L-asparagine [cytoplasm] + proton [cytoplasm] + hydrogenphosphate [cytoplasm]. Glycyl-L-asparagine transport via ABC system, encoded by FD29_RS10730 or FD29_RS07060 or FD29_RS10720 or FD29_RS07050 or FD29_RS07055 or FD29_RS10735 or FD29_RS10715 or FD29_RS07040.
- ATP [cytoplasm] + Glycyl-L-aspartate [extracellular] + Water [cytoplasm] -> ADP [cytoplasm] + Glycyl-L-aspartate [cytoplasm] + proton [cytoplasm] + hydrogenphosphate [cytoplasm]. Glycyl-L-aspartate transport via ABC system, encoded by FD29_RS10730 or FD29_RS07060 or FD29_RS10720 or FD29_RS07050 or FD29_RS07055 or FD29_RS10735 or FD29_RS10715 or FD29_RS07040.
- ATP [cytoplasm] + glycine betaine [extracellular] + Water [cytoplasm] -> ADP [cytoplasm] + glycine betaine [cytoplasm] + proton [cytoplasm] + hydrogenphosphate [cytoplasm]. Glycine betaine transport via ABC system, encoded by (FD29_RS03160 and unknown gene and FD29_RS03165) or FD29_RS07935 or FD29_RS07930 or FD29_RS03165.
- ATP [cytoplasm] + Glycerol 3-phosphate [extracellular] + Water [cytoplasm] -> ADP [cytoplasm] + Glycerol 3-phosphate [cytoplasm] + proton [cytoplasm] + hydrogenphosphate [cytoplasm]. sn-Glycerol 3-phosphate transport via ABC system (EC 3.6.3.20), encoded by FD29_RS01530 or FD29_RS01515 or FD29_RS01520 or FD29_RS01525.
- ATP [cytoplasm] + Gly-Cys [extracellular] + Water [cytoplasm] -> ADP [cytoplasm] + Gly-Cys [cytoplasm] + proton [cytoplasm] + hydrogenphosphate [cytoplasm]. Gly-Cys ABC transporter, encoded by FD29_RS10730 or FD29_RS07060 or FD29_RS10720 or FD29_RS07050 or FD29_RS07055 or FD29_RS10735 or FD29_RS07040 or FD29_RS10715.
- Glycerol [cytoplasm] <-> Glycerol [extracellular]. Glycerol Transport via Channel, encoded by FD29_RS04885 or FD29_RS01495.
- ATP [cytoplasm] + Glycyl-L-glutamine [extracellular] + Water [cytoplasm] -> ADP [cytoplasm] + Glycyl-L-glutamine [cytoplasm] + proton [cytoplasm] + hydrogenphosphate [cytoplasm]. Glycyl-L-glutamine transport via ABC system, encoded by FD29_RS10730 or FD29_RS07060 or FD29_RS07050 or FD29_RS10720 or FD29_RS10735 or FD29_RS07055 or FD29_RS07040 or FD29_RS10715.
- ATP [cytoplasm] + Glycyl-L-glutamate [extracellular] + Water [cytoplasm] -> ADP [cytoplasm] + Glycyl-L-glutamate [cytoplasm] + proton [cytoplasm] + hydrogenphosphate [cytoplasm]. Glycyl-L-glutamate transport via ABC system, encoded by FD29_RS07060 or FD29_RS10730 or FD29_RS07050 or FD29_RS10720 or FD29_RS07055 or FD29_RS10735 or FD29_RS07040 or FD29_RS10715.
- Glycylleucine [extracellular] + proton [extracellular] -> Glycylleucine [cytoplasm] + proton [cytoplasm]. Transport of Glycylleucine by the Apical Pept1 Amino Acid Transporters, encoded by FD29_RS07060 or FD29_RS10730 or FD29_RS07050 or FD29_RS10720 or FD29_RS07055 or FD29_RS10735 or FD29_RS07040 or FD29_RS10715.
- ATP [cytoplasm] + Glycyl-L-methionine [extracellular] + Water [cytoplasm] -> ADP [cytoplasm] + Glycyl-L-methionine [cytoplasm] + proton [cytoplasm] + hydrogenphosphate [cytoplasm]. Glycyl-L-methionine transport via ABC system, encoded by FD29_RS07060 or FD29_RS10730 or FD29_RS10720 or FD29_RS07050 or FD29_RS07055 or FD29_RS10735 or FD29_RS10715 or FD29_RS07040.
- ATP [cytoplasm] + Glycylphenylalanine [extracellular] + Water [cytoplasm] -> ADP [cytoplasm] + Glycylphenylalanine [cytoplasm] + proton [cytoplasm] + hydrogenphosphate [cytoplasm]. Glycyl-L-phenylalanine transport via ABC system, encoded by FD29_RS07060 or FD29_RS10730 or FD29_RS07050 or FD29_RS10720 or FD29_RS07055 or FD29_RS10735 or FD29_RS10715 or FD29_RS07040.
- ATP [cytoplasm] + Glycylproline [extracellular] + Water [cytoplasm] -> ADP [cytoplasm] + Glycylproline [cytoplasm] + proton [cytoplasm] + hydrogenphosphate [cytoplasm]. Glycyl-L-proline transport via ABC system, encoded by FD29_RS07060 or FD29_RS10730 or FD29_RS10720 or FD29_RS07050 or FD29_RS07055 or FD29_RS10735 or FD29_RS07040 or FD29_RS10715.
- ATP [cytoplasm] + Glycyl-L-tyrosine [extracellular] + Water [cytoplasm] -> ADP [cytoplasm] + Glycyl-L-tyrosine [cytoplasm] + proton [cytoplasm] + hydrogenphosphate [cytoplasm]. Glycyl-L-tyrosine transport via ABC system, encoded by FD29_RS10730 or FD29_RS07060 or FD29_RS07050 or FD29_RS10720 or FD29_RS10735 or FD29_RS07055 or FD29_RS10715 or FD29_RS07040.
- Guanosine [extracellular] + proton [extracellular] -> Guanosine [cytoplasm] + proton [cytoplasm]. guanosine transport in via proton symport, no gene assigned.
- Water [extracellular] <-> Water [cytoplasm]. H2O Transport via Diffusion, no gene assigned.
- ATP [cytoplasm] + Water [cytoplasm] + Protoheme [extracellular] -> ADP [cytoplasm] + proton [cytoplasm] + Protoheme [cytoplasm] + hydrogenphosphate [cytoplasm]. Heme transport via ABC system (EC 3.6.3.41), no gene assigned.
- ATP [cytoplasm] + Water [cytoplasm] + hexanesulfonate [extracellular] -> ADP [cytoplasm] + proton [cytoplasm] + hexanesulfonate [cytoplasm] + hydrogenphosphate [cytoplasm]. hexanesulfonate transport via ABC system, encoded by FD29_RS10810 and FD29_RS10865 and FD29_RS10870.
- ATP [cytoplasm] + Water [cytoplasm] + Hg2+ [cytoplasm] -> ADP [cytoplasm] + proton [cytoplasm] + Hg2+ [extracellular] + hydrogenphosphate [cytoplasm]. Mercury (Hg+2) ABC transporter, encoded by FD29_RS08395 or FD29_RS08840 or FD29_RS05440 or FD29_RS08040 or FD29_RS01305.
- proton [extracellular] + L-histidine [extracellular] <-> proton [cytoplasm] + L-histidine [cytoplasm]. L-histidine reversible transport via proton symport, no gene assigned.
- Hypoxanthine [extracellular] <-> Hypoxanthine [cytoplasm]. Hypoxanthine Transport, encoded by FD29_RS03935 or FD29_RS05420.
- proton [extracellular] + L-isoleucine [extracellular] <-> proton [cytoplasm] + L-isoleucine [cytoplasm]. L-isoleucine reversible transport via proton symport, encoded by FD29_RS09810 or FD29_RS03900.
- ATP [cytoplasm] + Water [cytoplasm] + Isethionic acid [extracellular] -> ADP [cytoplasm] + proton [cytoplasm] + Isethionic acid [cytoplasm] + hydrogenphosphate [cytoplasm]. isethionate transport via ABC system, encoded by FD29_RS10865 and FD29_RS10810 and FD29_RS10870.
- L-cysteate(1-) [extracellular] + ATP [cytoplasm] + Water [cytoplasm] -> L-cysteate(1-) [cytoplasm] + ADP [cytoplasm] + proton [cytoplasm] + hydrogenphosphate [cytoplasm]. L-cysteate transport via ABC system, encoded by FD29_RS10870 and FD29_RS10865 and FD29_RS10810.
- proton [extracellular] + L-leucine [extracellular] <-> proton [cytoplasm] + L-leucine [cytoplasm]. L-leucine reversible transport via proton symport, encoded by FD29_RS09810 or FD29_RS03900.
- proton [extracellular] + L-lysine [extracellular] <-> proton [cytoplasm] + L-lysine [cytoplasm]. L-lysine reversible transport via proton symport, encoded by FD29_RS05370.
- proton [extracellular] + L-lactate [extracellular] <-> proton [cytoplasm] + L-lactate [cytoplasm]. L-Lactate Reversible Transport via Proton Symport, encoded by FD29_RS02380.
- ATP [cytoplasm] + Water [cytoplasm] + Maltose [extracellular] -> ADP [cytoplasm] + proton [cytoplasm] + Maltose [cytoplasm] + hydrogenphosphate [cytoplasm]. maltose transport via ABC system (EC 3.6.3.19), no gene assigned.
- Maltose [extracellular] + Phosphoenolpyruvate [cytoplasm] -> Maltose 6-phosphate [cytoplasm] + Pyruvate [cytoplasm]. maltose transport via PEP:Pyr PTS, encoded by unknown gene and FD29_RS04670 and FD29_RS10620 and FD29_RS10620.
- ATP [cytoplasm] + Water [cytoplasm] + D-Mannose [extracellular] -> ADP [cytoplasm] + proton [cytoplasm] + D-Mannose [cytoplasm] + hydrogenphosphate [cytoplasm]. mannose transport via ABC transporter, no gene assigned.
- D-Mannose [extracellular] + Phosphoenolpyruvate [cytoplasm] -> D-Mannose 6-phosphate [cytoplasm] + Pyruvate [cytoplasm]. D-mannose transport via PEP:Pyr PTS, encoded by FD29_RS10190 or (FD29_RS10200 and FD29_RS04670 and unknown gene and FD29_RS10200 and FD29_RS10195).
- ATP [cytoplasm] + Water [cytoplasm] + L-methionyl-L-alanine [extracellular] -> ADP [cytoplasm] + proton [cytoplasm] + L-methionyl-L-alanine [cytoplasm] + hydrogenphosphate [cytoplasm]. L-methionyl-L-alanine transport via ABC system, encoded by FD29_RS07060 or FD29_RS10730 or FD29_RS10720 or FD29_RS07050 or FD29_RS10735 or FD29_RS07055 or FD29_RS10715 or FD29_RS07040.
- ATP [cytoplasm] + Water [cytoplasm] + D-Methionine [extracellular] -> ADP [cytoplasm] + proton [cytoplasm] + D-Methionine [cytoplasm] + hydrogenphosphate [cytoplasm]. D-methionine transport via ABC system, encoded by (FD29_RS02600 or FD29_RS02870 or FD29_RS02615) and FD29_RS02605 and unknown gene.
- ATP [cytoplasm] + Water [cytoplasm] + L-Methionine Sulfoxide [extracellular] -> ADP [cytoplasm] + proton [cytoplasm] + L-Methionine Sulfoxide [cytoplasm] + hydrogenphosphate [cytoplasm]. L-methionine S-oxide transport via ABC system, encoded by unknown gene and FD29_RS02605 and (FD29_RS02600 or FD29_RS02870 or FD29_RS02615).
- ATP [cytoplasm] + Water [cytoplasm] + L-methionine-R-sulfoxide [extracellular] -> ADP [cytoplasm] + proton [cytoplasm] + L-methionine-R-sulfoxide [cytoplasm] + hydrogenphosphate [cytoplasm]. L-methionine R-oxide transport via ABC system, encoded by (FD29_RS02870 or FD29_RS02600 or FD29_RS02615) and unknown gene and FD29_RS02605.
- ATP [cytoplasm] + Water [cytoplasm] + L-methionine [extracellular] -> ADP [cytoplasm] + proton [cytoplasm] + L-methionine [cytoplasm] + hydrogenphosphate [cytoplasm]. L-methionine transport via ABC system, encoded by (FD29_RS02600 or FD29_RS02870 or FD29_RS02615) and unknown gene and FD29_RS02605.
- Menaquinone 7 [extracellular] -> Menaquinone 7 [cytoplasm]. Menaquinone secretion (menaquinone 7), no gene assigned.
- D-Mannitol [extracellular] + Phosphoenolpyruvate [cytoplasm] -> D-Mannitol 1-phosphate [cytoplasm] + Pyruvate [cytoplasm]. mannitol transport via PEP:Pyr PTS, encoded by unknown genes and FD29_RS04670 and unknown gene.
- ATP [cytoplasm] + Water [cytoplasm] + Mn2+ [extracellular] -> ADP [cytoplasm] + proton [cytoplasm] + Mn2+ [cytoplasm] + hydrogenphosphate [cytoplasm]. manganese transport via ABC system (EC 3.6.3.35), encoded by FD29_RS04940 and FD29_RS04935 and unknown gene and FD29_RS04930.
- proton [extracellular] + Mn2+ [extracellular] -> proton [cytoplasm] + Mn2+ [cytoplasm]. manganese transport in via proton symport, encoded by FD29_RS05480 or FD29_RS03375 or FD29_RS05215 or FD29_RS09745.
- ATP [cytoplasm] + Water [cytoplasm] + 3-(n-Morpholino)Propanesulfonic Acid [extracellular] -> ADP [cytoplasm] + proton [cytoplasm] + 3-(n-Morpholino)Propanesulfonic Acid [cytoplasm] + hydrogenphosphate [cytoplasm]. MOPS transport via ABC system, encoded by FD29_RS10870 and FD29_RS10810 and FD29_RS10865.
- ATP [cytoplasm] + Water [cytoplasm] + methanesulfonate [extracellular] -> ADP [cytoplasm] + proton [cytoplasm] + methanesulfonate [cytoplasm] + hydrogenphosphate [cytoplasm]. methanesulfonate transport via ABC system (periplasm), encoded by FD29_RS10865 and FD29_RS10810 and FD29_RS10870.
- proton [cytoplasm] + Nicotinate [cytoplasm] <-> proton [extracellular] + Nicotinate [extracellular]. Nicotinic acid transport by proton symport reversible, no gene assigned.
- proton [extracellular] + Sodium [cytoplasm] <-> proton [cytoplasm] + Sodium [extracellular]. Sodium Proton Antiporter (H:Na Is 1:1), encoded by FD29_RS07915 or FD29_RS08690 or FD29_RS10475 or ((FD29_RS07915 or FD29_RS08690 or FD29_RS10475) and unknown gene).
- Ammonium [extracellular] <-> Ammonium [cytoplasm]. Transport of Ammonium ion (EC 3.2.1.18), no gene assigned.
- O2 [extracellular] -> O2 [cytoplasm]. O2 transport in via diffusion, no gene assigned.
- proton [extracellular] + octadecanoate (n-C18:0) [extracellular] -> proton [cytoplasm] + octadecanoate (n-C18:0) [cytoplasm]. Octadecanoate transport via proton symport, no gene assigned.
- ATP [cytoplasm] + Water [cytoplasm] + Lead [cytoplasm] -> ADP [cytoplasm] + proton [cytoplasm] + Lead [extracellular] + hydrogenphosphate [cytoplasm]. Lead (Pb+2) ABC transporter, encoded by FD29_RS05440 or FD29_RS08040 or FD29_RS08395 or FD29_RS08840 or FD29_RS01305.
- proton [extracellular] + L-phenylalanine [extracellular] <-> proton [cytoplasm] + L-phenylalanine [cytoplasm]. L-phenylalanine reversible transport via proton symport, no gene assigned.
- ATP [cytoplasm] + Water [cytoplasm] + hydrogenphosphate [extracellular] -> ADP [cytoplasm] + proton [cytoplasm] + 2 hydrogenphosphate [cytoplasm]. phosphate transport via ABC system (EC 3.6.3.27), encoded by FD29_RS08615 and FD29_RS08605 and (FD29_RS08625 or FD29_RS08620) and FD29_RS08610.
- proton [extracellular] + hydrogenphosphate [extracellular] <-> proton [cytoplasm] + hydrogenphosphate [cytoplasm]. Transport of Orthophosphate (EC 3.2.1.18), encoded by FD29_RS04515.
- ATP [cytoplasm] + Water [cytoplasm] + (R)-Pantothenate [extracellular] -> ADP [cytoplasm] + proton [cytoplasm] + hydrogenphosphate [cytoplasm] + (R)-Pantothenate [cytoplasm]. Pantothenate transport via ECF transporter, no gene assigned.
- proton [cytoplasm] + Diphosphate [cytoplasm] -> proton [extracellular] + Diphosphate [extracellular]. Diphosphate export via proton symport, encoded by FD29_RS04515.
- ATP [cytoplasm] + Water [cytoplasm] + L-proline [extracellular] -> ADP [cytoplasm] + proton [cytoplasm] + hydrogenphosphate [cytoplasm] + L-proline [cytoplasm]. L-proline transport via ABC system, encoded by FD29_RS07935 or FD29_RS07930.
- proton [extracellular] + Riboflavin [extracellular] <-> proton [cytoplasm] + Riboflavin [cytoplasm]. riboflavin transport in via proton symport reversible, encoded by FD29_RS01110.
- Phosphoenolpyruvate [cytoplasm] + Salicin [extracellular] -> Pyruvate [cytoplasm] + Salicin 6-phosphate [cytoplasm]. salicin transport via PEP:Pyr PTS, encoded by FD29_RS04670 and unknown genes and FD29_RS07220 and unknown gene.
- Phosphoenolpyruvate [cytoplasm] + D-glucitol [extracellular] -> Pyruvate [cytoplasm] + D-Sorbitol 6-phosphate [cytoplasm]. D sorbitol transport via PEPPyr PTS, encoded by unknown gene and FD29_RS04670 and unknown genes.
- proton [extracellular] + L-serine [extracellular] <-> proton [cytoplasm] + L-serine [cytoplasm]. L-serine reversible transport via proton symport, no gene assigned.
- ATP [cytoplasm] + Water [cytoplasm] + Siroheme [extracellular] -> ADP [cytoplasm] + proton [cytoplasm] + hydrogenphosphate [cytoplasm] + Siroheme [cytoplasm]. Siroheme transport via ABC system, no gene assigned.
- proton [extracellular] + sulfate [extracellular] <-> proton [cytoplasm] + sulfate [cytoplasm]. sulfate transport in via proton symport, no gene assigned.
- ATP [cytoplasm] + Water [cytoplasm] + Spermidine [extracellular] -> ADP [cytoplasm] + proton [cytoplasm] + hydrogenphosphate [cytoplasm] + Spermidine [cytoplasm]. spermidine transport via ABC system (EC 3.6.3.31), no gene assigned.
- proton [extracellular] + Succinate [extracellular] <-> proton [cytoplasm] + Succinate [cytoplasm]. succinate transport via proton symport, no gene assigned.
- Phosphoenolpyruvate [cytoplasm] + Sucrose [extracellular] -> Pyruvate [cytoplasm] + Sucrose 6-phosphate [cytoplasm]. sucrose transport via PEP:Pyr PTS (EC 2.7.1.69), encoded by unknown gene and FD29_RS04670 and unknown genes.
- ATP [cytoplasm] + Water [cytoplasm] + sulfoacetate [extracellular] -> ADP [cytoplasm] + proton [cytoplasm] + hydrogenphosphate [cytoplasm] + sulfoacetate [cytoplasm]. sulfoacetate transport via ABC system, encoded by FD29_RS10870 and FD29_RS10810 and FD29_RS10865.
- ATP [cytoplasm] + Water [cytoplasm] + Taurine [extracellular] -> ADP [cytoplasm] + proton [cytoplasm] + hydrogenphosphate [cytoplasm] + Taurine [cytoplasm]. taurine transport via ABC system (EC 3.6.3.36), encoded by FD29_RS10870 and FD29_RS10865 and FD29_RS10810.
- proton [cytoplasm] + Thiamin [extracellular] <-> proton [extracellular] + Thiamin [cytoplasm]. Thiamine Transport in via Proton Antiport, encoded by FD29_RS03275.
- Phosphoenolpyruvate [cytoplasm] + Trehalose [extracellular] -> Pyruvate [cytoplasm] + alpha,alpha-Trehalose 6-phosphate [cytoplasm]. trehalose transport via PEP:Pyr PTS (EC 2.7.1.69), encoded by FD29_RS04965 and FD29_RS04670 and FD29_RS04965 and unknown gene.
- proton [extracellular] + L-tryptophan [extracellular] <-> proton [cytoplasm] + L-tryptophan [cytoplasm]. L-tryptophan reversible transport via proton symport, no gene assigned.
- proton [extracellular] + L-tyrosine [extracellular] <-> proton [cytoplasm] + L-tyrosine [cytoplasm]. L-tyrosine reversible transport via proton symport, no gene assigned.
- proton [extracellular] + uracil [extracellular] -> proton [cytoplasm] + uracil [cytoplasm]. uracil transport in via proton symport, encoded by FD29_RS03275 or FD29_RS03420.
- proton [extracellular] + L-valine [extracellular] <-> proton [cytoplasm] + L-valine [cytoplasm]. L-valine reversible transport via proton symport, encoded by FD29_RS09810 or FD29_RS03900.
- proton [extracellular] + Xanthine [extracellular] <-> proton [cytoplasm] + Xanthine [cytoplasm]. xanthine transport in via proton symport, encoded by FD29_RS06420 or FD29_RS07585.
- aldehydo-D-xylose [extracellular] <-> aldehydo-D-xylose [cytoplasm]. D-Xylose Reversible Transport, encoded by FD29_RS07085.
- L-glutamate [extracellular] + Sodium [extracellular] -> L-glutamate [cytoplasm] + Sodium [cytoplasm]. Major Facilitator (Mfs) Tcdb:2.A.18.6.3, encoded by FD29_RS09910.
- L-arginine [extracellular] + Ornithine [cytoplasm] <-> L-arginine [cytoplasm] + Ornithine [extracellular]. Y+Lat2 Utilized Transport, encoded by FD29_RS06870.
- Chloride [extracellular] <-> Chloride [cytoplasm]. Major Facilitator(MFS) TCDB:2.A.1.14.6, no gene assigned.
- ATP [cytoplasm] + Cu2+ [extracellular] + Water [cytoplasm] -> ADP [cytoplasm] + Cu2+ [cytoplasm] + proton [cytoplasm] + hydrogenphosphate [cytoplasm]. Copper transport via ABC system (EC 3.6.3.4), encoded by FD29_RS08040 or FD29_RS05440 or FD29_RS08395 or FD29_RS08840 or FD29_RS01305.
- ATP [cytoplasm] + Cu2+ [cytoplasm] + Water [cytoplasm] -> ADP [cytoplasm] + Cu2+ [extracellular] + proton [cytoplasm] + hydrogenphosphate [cytoplasm]. Copper export via ATPase (EC 3.6.3, 3.6.3.4), encoded by FD29_RS08395 or FD29_RS08840 or FD29_RS08040 or FD29_RS05440 or FD29_RS01305.
- ATP [cytoplasm] + Water [cytoplasm] + magnesium [extracellular] -> ADP [cytoplasm] + proton [cytoplasm] + magnesium [cytoplasm] + hydrogenphosphate [cytoplasm]. magnesium transport via ABC system (EC 3.6.3.2), no gene assigned.
- magnesium [cytoplasm] <-> magnesium [extracellular]. magnesium transport in/out via permease (no H+), encoded by FD29_RS00770.
- ATP [cytoplasm] + Water [cytoplasm] + D-ribose [cytoplasm] -> ADP [cytoplasm] + proton [cytoplasm] + hydrogenphosphate [cytoplasm] + D-ribose [extracellular]. D-ribose transport out via ABC system, encoded by unknown genes and FD29_RS09470 and unknown gene.
- ATP [cytoplasm] + Water [cytoplasm] + D-ribose [extracellular] -> ADP [cytoplasm] + proton [cytoplasm] + hydrogenphosphate [cytoplasm] + D-ribose [cytoplasm]. D-ribose transport via ABC system (EC 3.6.3.17), encoded by unknown genes and FD29_RS09470 and unknown gene) or FD29_RS00925.

Subsystem: Transport, extracellular